AMP biosynthesis via salvage pathway in Anopheles maculatus

Class: Purine metabolism. Proteins placed by automatic annotation (unreviewed entries).

Sub-pathway: AMP from adenine
Step 1 of 1: adenine phosphoribosyltransferase (EC 2.4.2.7). Genes: AMAM019082 (A0A182T3T6)
  AMP + diphosphate = 5-phospho-alpha-D-ribose 1-diphosphate + adenine [RHEA:16609]

Sub-pathway: AMP from adenosine
Step 1 of 1: adenosine kinase (EC 2.7.1.20). Genes: AMAM014027 (A0A182SV27), AMAM021238 (A0A182T7K0)
  adenosine + ATP = AMP + ADP + H(+) [RHEA:20824]
